Pathway: Ether lipid metabolism - Rosa chinensis (China rose)
KEGG pathway rcn00565
Organism: Rosa chinensis (China rose) (Eukaryotes > Plants > Eudicots > Rose family)
The steps and any description are KEGG's general ones. This genome's genes are matched to them by orthology.
Class: Metabolism > Lipid metabolism

[Reactions]
- O-1-Alk-1-enyl-2-acyl-sn-glycero-3-phosphoethanolamine => 1-(1-Alkenyl)-sn-glycero-3-phosphoethanolamine. O-1-Alk-1-enyl-2-acyl-sn-glycero-3-phosphoethanolamine + H2O <=> 1-(1-Alkenyl)-sn-glycero-3-phosphoethanolamine + Carboxylate (R07379, EC 3.1.1.4). Catalysed by secretory phospholipase A2: 112196106; TAG lipase / steryl ester hydrolase / phospholipase A2 / LPA acyltransferase: 112186325.
- O-1-Alk-1-enyl-2-acyl-sn-glycero-3-phosphoethanolamine => 1-Alkenyl-2-acylglycerol. O-1-Alk-1-enyl-2-acyl-sn-glycero-3-phosphoethanolamine + H2O <=> 1-Alkenyl-2-acylglycerol + Ethanolamine phosphate (R07381, EC 3.1.4.3). Catalysed by phospholipase C: 112165498, 112167633, 112179764, 112182016, 112186306.
- O-1-Alk-1-enyl-2-acyl-sn-glycero-3-phosphoethanolamine <=> 1-Alkenyl-2-acylglycerol. O-1-Alk-1-enyl-2-acyl-sn-glycero-3-phosphoethanolamine + CMP <=> 1-Alkenyl-2-acylglycerol + CDP-ethanolamine (R07384, EC 2.7.8.1). Catalysed by ethanolaminephosphotransferase: 112197450.
- O-1-Alk-1-enyl-2-acyl-sn-glycero-3-phosphoethanolamine => 2-Acyl-1-(1-alkenyl)-sn-glycero-3-phosphate. O-1-Alk-1-enyl-2-acyl-sn-glycero-3-phosphoethanolamine + H2O <=> 2-Acyl-1-(1-alkenyl)-sn-glycero-3-phosphate + Ethanolamine (R07385, EC 3.1.4.4). Catalysed by phospholipase D1/2: 112169271, 112173883, 112177931, 112179292, 112179829, 112179830, 112185369, 112186971, 112187172, 112189772, 112192451, 112197817; phospholipase D3/4: 112174729.
- 1-Organyl-2-lyso-sn-glycero-3-phosphocholine => 2-Acetyl-1-alkyl-sn-glycero-3-phosphocholine. Acetyl-CoA + 1-Organyl-2-lyso-sn-glycero-3-phosphocholine <=> CoA + 2-Acetyl-1-alkyl-sn-glycero-3-phosphocholine (R03437, EC 2.3.1.67). Catalysed by lysophosphatidylcholine acyltransferase / lyso-PAF acetyltransferase: 112170035, 112179221; lysophospholipid acyltransferase: 112179450.
- 1-Organyl-2-lyso-sn-glycero-3-phosphocholine => 1-Radyl-2-acyl-sn-glycero-3-phosphocholine. Acyl-CoA + 1-Organyl-2-lyso-sn-glycero-3-phosphocholine <=> CoA + 1-Radyl-2-acyl-sn-glycero-3-phosphocholine (R03438, EC 2.3.1.23). Catalysed by lysophosphatidylcholine acyltransferase / lyso-PAF acetyltransferase: 112170035, 112179221.
- 1-Radyl-2-acyl-sn-glycero-3-phosphocholine => 1-Organyl-2-lyso-sn-glycero-3-phosphocholine. 1-Radyl-2-acyl-sn-glycero-3-phosphocholine + H2O <=> 1-Organyl-2-lyso-sn-glycero-3-phosphocholine + Carboxylate (R07387, EC 3.1.1.4). Catalysed by secretory phospholipase A2: 112196106; TAG lipase / steryl ester hydrolase / phospholipase A2 / LPA acyltransferase: 112186325.
- 1-Alkyl-2-acylglycerol => 1-Alkyl-2-acylglycerophosphoethanolamine. CDP-ethanolamine + 1-Alkyl-2-acylglycerol <=> CMP + 1-Alkyl-2-acylglycerophosphoethanolamine (R06364, EC 2.7.8.1). Catalysed by ethanolaminephosphotransferase: 112197450.
